Organism: Corynebacterium gerontici. Proteins placed by automatic annotation (unreviewed entries).

Sub-pathway: (S)-dihydroorotate from bicarbonate
Step 1 of 3: carbamoyl-phosphate synthase (glutamine-hydrolyzing) (EC 6.3.5.5); glutaminase (EC 3.5.1.2). Genes: carA (CGERO_06020, A0A3G6J0E2)
  hydrogencarbonate + L-glutamine + 2 ATP + H2O = carbamoyl phosphate + L-glutamate + 2 ADP + phosphate + 2 H(+) [RHEA:18633]
  L-glutamine + H2O = L-glutamate + NH4(+) [RHEA:15889]
Step 1 of 3: carbamoyl-phosphate synthase (glutamine-hydrolyzing) (EC 6.3.5.5); carbamoyl-phosphate synthase (ammonia) (EC 6.3.4.16). Genes: carB (CGERO_06015, A0A3G6J527)
  hydrogencarbonate + L-glutamine + 2 ATP + H2O = carbamoyl phosphate + L-glutamate + 2 ADP + phosphate + 2 H(+) [RHEA:18633]
  hydrogencarbonate + NH4(+) + 2 ATP = carbamoyl phosphate + 2 ADP + phosphate + 2 H(+) [RHEA:18029]
Step 2 of 3: aspartate carbamoyltransferase (EC 2.1.3.2). Genes: pyrB (CGERO_06030, A0A3G6J142)
  carbamoyl phosphate + L-aspartate = N-carbamoyl-L-aspartate + phosphate + H(+) [RHEA:20013]
Step 3 of 3: dihydroorotase (EC 3.5.2.3). Genes: pyrC (CGERO_06025, A0A3G6J0M7)
  (S)-dihydroorotate + H2O = N-carbamoyl-L-aspartate + H(+) [RHEA:24296]

Sub-pathway: orotate from (S)-dihydroorotate (quinone route)
Step 1 of 1: dihydroorotate dehydrogenase (quinone) (EC 1.3.5.2). Genes: pyrD (CGERO_05645, A0A3G6J0E8)
  (S)-dihydroorotate + a quinone = orotate + a quinol [RHEA:30187]

Sub-pathway: UMP from orotate
Step 1 of 2: orotate phosphoribosyltransferase (EC 2.4.2.10). Genes: pyrE (CGERO_01335, A0A3G6IXV2)
  orotidine 5'-phosphate + diphosphate = orotate + 5-phospho-alpha-D-ribose 1-diphosphate [RHEA:10380]
Step 2 of 2: orotidine-5'-phosphate decarboxylase (EC 4.1.1.23). Genes: pyrF (CGERO_06010, A0A3G6J0N0)
  orotidine 5'-phosphate + H(+) = UMP + CO2 [RHEA:11596]

Pathway: UMP biosynthesis via de novo pathway (pyrimidine metabolism) in Corynebacterium gerontici.
